FMN biosynthesis in Altererythrobacter lutimaris

Class: Cofactor biosynthesis. Proteins placed by automatic annotation (unreviewed entries).

Sub-pathway: FMN from riboflavin (ATP route)
Step 1 of 1: riboflavin kinase (EC 2.7.1.26); FAD synthase (EC 2.7.7.2). Genes: HUO12_11250 (A0A850H8I4)
  riboflavin + ATP = FMN + ADP + H(+) [RHEA:14357]
  FMN + ATP + H(+) = FAD + diphosphate [RHEA:17237]
